# Arachidonic acid metabolism - Esox lucius (northern pike)
KEGG pathway els00590
Organism: Esox lucius (northern pike) (Eukaryotes > Animals > Fishes > other Teleostei)
Genes are placed on KEGG's reference pathway by orthology. The organism may not use every step.
Class: Metabolism > Lipid metabolism

## Reactions
  Phosphatidylcholine <=> Arachidonate. Phosphatidylcholine + H2O <=> 1-Acyl-sn-glycero-3-phosphocholine + Arachidonate (R01317, EC 3.1.1.4). Catalysed by secretory phospholipase A2: pla2g12b (105008741), pla2g10 (105013229), pla2g1b (105014210), 105014959, pla2g12a (105020985), 105021451, proca1 (105025516), 105026090, pla2g3 (105031137); phospholipase B1, membrane-associated: 105015879, plb1 (105024807); cytosolic phospholipase A2: 105028802, pla2g4ab (105029083); calcium-independent phospholipase A2: pla2g6 (105012078); HRAS-like suppressor 3: 105007996, 105010946, 105026712, plaat1l (105028737).
  Arachidonate => Prostaglandin G2. Arachidonate + 2 Oxygen <=> Prostaglandin G2 (R01590, EC 1.14.99.1). Catalysed by prostaglandin-endoperoxide synthase 1: ptgs1 (105014126); prostaglandin-endoperoxide synthase 2: 105028801, ptgs2b (105029082).
  Prostaglandin G2 => Prostaglandin H2. Prostaglandin H2 + Acceptor + H2O <=> Prostaglandin G2 + Reduced acceptor (R00073, EC 1.14.99.1). Catalysed by prostaglandin-endoperoxide synthase 1: ptgs1; prostaglandin-endoperoxide synthase 2: 105028801, ptgs2b.
  Prostaglandin F2alpha => 15-Keto-prostaglandin F2alpha. Prostaglandin F2alpha + NAD+ <=> 15-Keto-prostaglandin F2alpha + NADH + H+ (R02683, EC 1.1.1.141). Catalysed by 15-hydroxyprostaglandin dehydrogenase (NAD): zgc:56585 (105011191), hpgd (105020908).
  Prostaglandin H2 <=> Prostaglandin E2 (R02265, EC 5.3.99.3). Catalysed by microsomal prostaglandin-E synthase 2: ptgesl (105014170); microsomal prostaglandin-E synthase 1: ptges (105015294); cytosolic prostaglandin-E synthase: ptges3b (105014008), ptges3a (105023832).
  Prostaglandin E2 => (5Z,13E)-11alpha-Hydroxy-9,15-dioxoprost-5,13-dienoate. Prostaglandin E2 + NAD+ <=> (5Z,13E)-11alpha-Hydroxy-9,15-dioxoprost-5,13-dienoate + NADH + H+ (R02580, EC 1.1.1.141). Catalysed by 15-hydroxyprostaglandin dehydrogenase (NAD): zgc:56585, hpgd.
  (5Z,13E)-11alpha-Hydroxy-9,15-dioxoprost-5,13-dienoate => (5Z)-11alpha-Hydroxy-9,15-dioxoprostanoate. (5Z)-11alpha-Hydroxy-9,15-dioxoprostanoate + NAD+ <=> (5Z,13E)-11alpha-Hydroxy-9,15-dioxoprost-5,13-dienoate + NADH + H+ (R04556, EC 1.3.1.48). Catalysed by prostaglandin reductase 3: zadh2 (105019315); prostaglandin reductase 1: ptgr1 (105020549), 105020879; prostaglandin reductase 2: ptgr2 (105026078).
  (5Z,13E)-11alpha-Hydroxy-9,15-dioxoprost-5,13-dienoate => (5Z)-11alpha-Hydroxy-9,15-dioxoprostanoate. (5Z)-11alpha-Hydroxy-9,15-dioxoprostanoate + NADP+ <=> (5Z,13E)-11alpha-Hydroxy-9,15-dioxoprost-5,13-dienoate + NADPH + H+ (R04557, EC 1.3.1.48). Catalysed by prostaglandin reductase 3: zadh2; prostaglandin reductase 1: ptgr1, 105020879; prostaglandin reductase 2: ptgr2.
  Prostaglandin E2 => Prostaglandin F2alpha. Prostaglandin F2alpha + NADP+ <=> Prostaglandin E2 + NADPH + H+ (R02581, EC 1.1.1.184, 1.1.1.189). Catalysed by carbonyl reductase 1: cbr1l (105010857), cbr1 (109614572).
  Prostaglandin H2 <=> Prostaglandin D2 (R02266, EC 5.3.99.2). Catalysed by prostaglandin-H2 D-isomerase / glutathione transferase: hpgds (105014622).
  Prostaglandin H2 <=> Prostaglandin I2 (R02267, EC 5.3.99.4). Catalysed by prostacyclin synthase: ptgis (105017022), ptgis (105026471).
  Prostaglandin H2 <=> Thromboxane A2 (R02268, EC 5.3.99.5). Catalysed by thromboxane-A synthase: tbxas1 (105018137).
  Prostaglandin H2 => Prostaglandin F2alpha. Thioredoxin + Prostaglandin H2 <=> Thioredoxin disulfide + Prostaglandin F2alpha (R09506, EC 1.11.1.20). Catalysed by prostamide/prostaglandin F2alpha synthase: prxl2b (105017396).
  Arachidonate => 15(S)-HPETE. Arachidonate + Oxygen <=> 15(S)-HPETE (R01593, EC 1.13.11.33). Catalysed by arachidonate 15-lipoxygenase (second type) / 8-lipoxygenase (S-type): 105029901.
  15(S)-HPETE => (15S)-15-Hydroxy-5,8,11-cis-13-trans-eicosatetraenoate. 2 Glutathione + 15(S)-HPETE <=> Glutathione disulfide + (15S)-15-Hydroxy-5,8,11-cis-13-trans-eicosatetraenoate + H2O (R07035, EC 1.11.1.12). Catalysed by phospholipid-hydroperoxide glutathione peroxidase: gpx4a (105011502), 105022279.
  15(S)-HPETE <=> 15H-11,12-EETA (R07042, EC 1.14.14.1). Catalysed by cytochrome P450 family 2 subfamily J: 105025359.
  15H-11,12-EETA => 11,12,15-THETA. 15H-11,12-EETA + H2O <=> 11,12,15-THETA (R07044, EC 1.14.14.1). Catalysed by cytochrome P450 family 2 subfamily J: 105025359.
  15(S)-HPETE <=> 11H-14,15-EETA (R07043, EC 1.14.14.1). Catalysed by cytochrome P450 family 2 subfamily J: 105025359.
  11H-14,15-EETA => 11,14,15-THETA. 11H-14,15-EETA + H2O <=> 11,14,15-THETA (R07045, EC 1.14.14.1). Catalysed by cytochrome P450 family 2 subfamily J: 105025359.
  Arachidonate => 5(S)-HPETE. Arachidonate + Oxygen <=> 5(S)-HPETE (R01595, EC 1.13.11.34). Catalysed by arachidonate 5-lipoxygenase: alox5a (105010608).
  5(S)-HPETE => Leukotriene A4. 5(S)-HPETE <=> Leukotriene A4 + H2O (R03058, EC 1.13.11.34). Catalysed by arachidonate 5-lipoxygenase: alox5a.
  Leukotriene A4 => Leukotriene B4. Leukotriene A4 + H2O <=> Leukotriene B4 (R03057, EC 3.3.2.6). Catalysed by leukotriene-A4 hydrolase: lta4h (105020187).
  Leukotriene B4 => 12-Keto-leukotriene B4. Leukotriene B4 + NAD+ <=> 12-Keto-leukotriene B4 + H+ + NADH (R03863, EC 1.3.1.48). Catalysed by prostaglandin reductase 3: zadh2; prostaglandin reductase 1: ptgr1, 105020879; prostaglandin reductase 2: ptgr2.
  Leukotriene B4 => 12-Keto-leukotriene B4. Leukotriene B4 + NADP+ <=> 12-Keto-leukotriene B4 + H+ + NADPH (R03864, EC 1.3.1.48). Catalysed by prostaglandin reductase 3: zadh2; prostaglandin reductase 1: ptgr1, 105020879; prostaglandin reductase 2: ptgr2.
  Leukotriene A4 => Leukotriene C4. Leukotriene A4 + Glutathione <=> Leukotriene C4 (R03059, EC 4.4.1.20). Catalysed by leukotriene-C4 synthase: ltc4s (105028348).
  Leukotriene C4 => Leukotriene D4. Leukotriene C4 + H2O <=> Leukotriene D4 + L-Glutamate (R09875, EC 3.4.19.14). Catalysed by gamma-glutamyltranspeptidase / glutathione hydrolase / leukotriene-C4 hydrolase: 105008527, ggt1b (105014882), ggt5b (105014884), ggt1a (105024854), ggt5a (105024856).
  5(S)-HPETE => 5(S)-HETE. 2 Glutathione + 5(S)-HPETE <=> Glutathione disulfide + 5(S)-HETE + H2O (R07034, EC 1.11.1.12). Catalysed by phospholipid-hydroperoxide glutathione peroxidase: gpx4a, 105022279.
  Arachidonate => 12(S)-HPETE. Arachidonate + Oxygen <=> 12(S)-HPETE (R01596, EC 1.13.11.31). Catalysed by arachidonate 12-lipoxygenase: alox12 (105027651).
  12(S)-HPETE => 12(S)-HETE. 2 Glutathione + 12(S)-HPETE <=> Glutathione disulfide + 12(S)-HETE + H2O (R13043, EC 1.11.1.12). Catalysed by phospholipid-hydroperoxide glutathione peroxidase: gpx4a, 105022279.
  Arachidonate => 20-HETE. Arachidonate + [Reduced NADPH---hemoprotein reductase] + Oxygen <=> 20-HETE + [Oxidized NADPH---hemoprotein reductase] + H2O (R07041, EC 1.14.14.80). Catalysed by long-chain fatty acid omega-monooxygenase: cyp2u1 (105020991).
  Arachidonate => 19(S)-HETE. Arachidonate + [Reduced NADPH---hemoprotein reductase] + Oxygen <=> 19(S)-HETE + [Oxidized NADPH---hemoprotein reductase] + H2O (R07046, EC 1.14.14.1, 1.14.14.80). Catalysed by cytochrome P450 family 2 subfamily J: 105025359; long-chain fatty acid omega-monooxygenase: cyp2u1.
  Arachidonate => 14,15-EET. Arachidonate + Oxygen + NADPH + H+ <=> 14,15-EET + NADP+ + H2O (R07048, EC 1.14.14.1). Catalysed by cytochrome P450 family 2 subfamily J: 105025359.
  14,15-EET => 14,15-DHET. 14,15-EET + H2O <=> 14,15-DHET (R07108, EC 3.3.2.10). Catalysed by soluble epoxide hydrolase / lipid-phosphate phosphatase: ephx2 (105028738).
  Arachidonate => 11,12-EET. Arachidonate + Oxygen + NADPH + H+ <=> 11,12-EET + NADP+ + H2O (R07050, EC 1.14.14.1). Catalysed by cytochrome P450 family 2 subfamily J: 105025359.
  11,12-EET => 11,12-DHET. 11,12-EET + H2O <=> 11,12-DHET (R07109, EC 3.3.2.10). Catalysed by soluble epoxide hydrolase / lipid-phosphate phosphatase: ephx2.
  Arachidonate => 8,9-EET. Arachidonate + Oxygen + NADPH + H+ <=> 8,9-EET + NADP+ + H2O (R07051, EC 1.14.14.1). Catalysed by cytochrome P450 family 2 subfamily J: 105025359.
  8,9-EET => 8,9-DHET. 8,9-EET + H2O <=> 8,9-DHET (R07110, EC 3.3.2.10). Catalysed by soluble epoxide hydrolase / lipid-phosphate phosphatase: ephx2.
  Arachidonate => 5,6-EET. Arachidonate + Oxygen + NADPH + H+ <=> 5,6-EET + NADP+ + H2O (R07052, EC 1.14.14.1). Catalysed by cytochrome P450 family 2 subfamily J: 105025359.
  5,6-EET => 5,6-DHET. 5,6-EET + H2O <=> 5,6-DHET (R07111, EC 3.3.2.10). Catalysed by soluble epoxide hydrolase / lipid-phosphate phosphatase: ephx2.
  Arachidonate => 8(S)-HPETE. Arachidonate + Oxygen <=> 8(S)-HPETE (R07053, EC 1.13.11.-). Catalysed by arachidonate 15-lipoxygenase (second type) / 8-lipoxygenase (S-type): 105029901.
